# Rbp1
Organism: Mus musculus (translated from human by orthology)
Identifier: Q00915
Protein name: Retinol-binding protein 1

Regulation collected from pathway and interaction resources:
Rara (Retinoic acid receptor alpha) acts on Rbp1 [SPIKE; PMID 16081280]
Sh3kbp1 (SH3 domain-containing kinase-binding protein 1) inhibits Rbp1 [CA1, Cui2007, Wang; PMID 11564708]
Signalling regulators without a cited paper, each activates Rbp1: Gdnf [Cui2007, Wang]
Rxrb (Retinoic acid receptor RXR-beta) induces transcription of Rbp1 [ExTRI, NTNU.Curated, TFactS; PMID 8631847, 9234931]
Ctnnb1 (Catenin beta-1) induces transcription of Rbp1 [TFactS; PMID 15592430]
Gli3 (Transcription activator GLI3) represses transcription of Rbp1 [Pavlidis2021; PMID 19667090]
Myc (Myc proto-oncogene protein) induces transcription of Rbp1 [TFactS; PMID 11085504]
Rarg (Retinoic acid receptor gamma) induces transcription of Rbp1 [TFactS; PMID 9234931]
Rxra (Retinoic acid receptor RXR-alpha) induces transcription of Rbp1 [TFactS; PMID 9234931]
Transcription factors without a cited paper, each induces transcription of Rbp1: Nfia [TFactS]; Rara [PAZAR, TFactS, DoRothEA confidence D]
Binding partners, no direction known: Irs1 [CA1, Cui2007, Wang; PMID 11313948]